Organism: Filifactor alocis ATCC 35896. Proteins placed by automatic annotation (unreviewed entries).

Sub-pathway: UMP from uracil
Step 1 of 1: uracil phosphoribosyltransferase (EC 2.4.2.9). Genes: upp (HMPREF0389_00433, D6GS77)
  UMP + diphosphate = 5-phospho-alpha-D-ribose 1-diphosphate + uracil [RHEA:13017]

Pathway: UMP biosynthesis via salvage pathway (pyrimidine metabolism) in Filifactor alocis ATCC 35896.
